Pathway: D-Amino acid metabolism - Oleidesulfovibrio alaskensis
KEGG pathway dde00470
Organism: Oleidesulfovibrio alaskensis (Prokaryotes > Bacteria > Thermodesulfobacteriota > Oleidesulfovibrio)
The steps and any description are KEGG's general ones. This genome's genes are matched to them by orthology.
Class: Metabolism > Metabolism of other amino acids

Reactions:
  L-Alanine <=> D-Alanine (R00401, EC 5.1.1.1). Catalysed by alanine racemase: Dde_1547.
  D-Alanine => D-Alanyl-D-alanine. ATP + 2 D-Alanine <=> ADP + Orthophosphate + D-Alanyl-D-alanine (R01150, EC 6.3.2.4). Catalysed by D-alanine-D-alanine ligase: Dde_3043, Dde_0366, Dde_3042.
  D-Glutamine => D-Glutamate. D-Glutamine + H2O <=> D-Glutamate + Ammonia (R01579, EC 3.5.1.2). Catalysed by phosphoribosylformylglycinamidine synthase subunit PurQ / glutaminase: Dde_1764.
  D-Glutamate => UDP-N-acetylmuramoyl-L-alanyl-D-glutamate. ATP + UDP-N-acetylmuramoyl-L-alanine + D-Glutamate <=> ADP + Orthophosphate + UDP-N-acetylmuramoyl-L-alanyl-D-glutamate (R02783, EC 6.3.2.9). Catalysed by UDP-N-acetylmuramoylalanine--D-glutamate ligase: Dde_1040.
  N-Acetyl-D-glutamate <=> N-Acetyl-L-glutamate (R13097, EC 5.1.1.25). Catalysed by L-Ala-D/L-Glu epimerase / N-acetyl-D-glutamate racemase: Dde_1177.
  L-Glutamate <=> D-Glutamate (R00260, EC 5.1.1.3). Catalysed by glutamate racemase: Dde_2743.
  D-Cysteine => Pyruvate. D-Cysteine + H2O <=> Hydrogen sulfide + Ammonia + Pyruvate (R01874, EC 4.4.1.15). Catalysed by D-cysteine desulfhydrase: Dde_2581.
  LL-2,6-Diaminoheptanedioate <=> meso-2,6-Diaminoheptanedioate (R02735, EC 5.1.1.7). Catalysed by diaminopimelate epimerase: Dde_1798.
  meso-2,6-Diaminoheptanedioate => L-Lysine. meso-2,6-Diaminoheptanedioate <=> L-Lysine + CO2 (R00451, EC 4.1.1.20). Catalysed by diaminopimelate decarboxylase: Dde_1978, Dde_2664.
